# RNA biosynthesis > RNA polymerase II-dependent transcription > transcription elongation > ELONGATOR transcription elongation complex > component ELP1

Organism: Calamus simplicifolius
Source: MapMan bin assignment (PLAZA 5.0)

Genes assigned to this bin (1):
- CALSI_Maker00049095

Identifier: 15.3.5.2.1
Parent bin: RNA biosynthesis > RNA polymerase II-dependent transcription > transcription elongation > ELONGATOR transcription elongation complex
